Histidine metabolism in Pedobacter insulae DSM 18684
Subsystem of EMBL GEMs Pedobacter insulae DSM 18684, a genome-scale metabolic model of Pedobacter insulae DSM 18684. It holds 14 reactions and 13 genes.
The model file names no subsystems; reactions are grouped by the subsystem or pathway that their identifiers have in BiGG, VMH, KEGG or MetaCyc, so a group may be only a fragment of its pathway.

- Allantoate + H2O <-> (-)-Ureidoglycolate + Urea in the cytosol. Allantoate amidinohydrolase  reversible (EC 3.5.3.4), no gene assigned.
- D-erythro-1-(Imidazol-4-yl)glycerol 3-phosphate -> H2O + 3-(Imidazol-4-yl)-2-oxopropyl phosphate in the cytosol. Imidazoleglycerol-phosphate dehydratase (EC 4.2.1.19), encoded by WP_090992622.1.
- L-Glutamate + 3-(Imidazol-4-yl)-2-oxopropyl phosphate -> 2-Oxoglutarate + L-Histidinol phosphate in the cytosol. Histidinol-phosphate transaminase (EC 2.6.1.9), encoded by WP_090992621.1.
- H2O + L-Histidinol phosphate -> L-Histidinol + Phosphate in the cytosol. Histidinol-phosphatase (EC 3.1.3.15), encoded by WP_090992622.1 or WP_090997396.1.
- H2O + L-Histidinol + 2 NAD+ -> 3 H+ + L-Histidine + 2 NADH in the cytosol. Histidinol dehydrogenase (EC 1.1.1.23), encoded by WP_090992620.1.
- L-Histidine -> Ammonium + Urocanate in the cytosol. Histidase r (EC 4.3.1.3), encoded by WP_090994448.1.
- H2O + Urocanate -> 4-Imidazolone-5-propanoate in the cytosol. Urocanase (EC 4.2.1.49), encoded by WP_090994446.1.
- H2O + 4-Imidazolone-5-propanoate -> H+ + N-Formimidoyl-L-glutamate in the cytosol. Imidazolonepropionase (EC 3.5.2.7), encoded by WP_090993616.1.
- H+ + H2O + N-Formimidoyl-L-glutamate -> L-Glutamate + Formamide in the cytosol. Formimidoylglutamase (EC 3.5.3.8), encoded by WP_090991741.1 or WP_090993614.1.
- ATP + Alpha-D-Ribose 5-phosphate <-> AMP + H+ + 5-Phospho-alpha-D-ribose 1-diphosphate in the cytosol. Phosphoribosylpyrophosphate synthetase (EC 2.7.6.1), encoded by WP_090997001.1.
- ATP + 5-Phospho-alpha-D-ribose 1-diphosphate -> Diphosphate + 1-(5-Phosphoribosyl)-ATP in the cytosol. ATP phosphoribosyltransferase (EC 2.4.2.17), encoded by WP_090992619.1.
- H2O + 1-(5-Phosphoribosyl)-ATP -> H+ + Diphosphate + 1-(5-Phosphoribosyl)-AMP in the cytosol. Phosphoribosyl-ATP pyrophosphatase (EC 3.6.1.31), encoded by WP_090992620.1 or WP_090992954.1.
- H2O + 1-(5-Phosphoribosyl)-AMP -> 1-(5-Phosphoribosyl)-5-[(5-phosphoribosylamino)methylideneamino]imidazole-4-carboxamide in the cytosol. Phosphoribosyl-AMP cyclohydrolase (EC 3.5.4.19), encoded by WP_090992620.1 or WP_090992954.1.
- 1-(5-Phosphoribosyl)-5-[(5-phosphoribosylamino)methylideneamino]imidazole-4-carboxamide <-> 5-[(5-phospho-1-deoxyribulos-1-ylamino)methylideneamino]-1-(5-phosphoribosyl)imidazole-4-carboxamide in the cytosol. 1-(5-phosphoribosyl)-5-[(5-phosphoribosylamino)methylideneamino)imidazole-4-carboxamide isomerase (EC 5.3.1.16), encoded by WP_090992624.1.

Genes: WP_090992619.1, WP_090991741.1, WP_090993614.1, WP_090994448.1, WP_090992620.1, WP_090992622.1, WP_090997396.1, WP_090992621.1, WP_090993616.1, WP_090992954.1, WP_090992624.1, WP_090997001.1, WP_090994446.1